Multi-process regulation > circadian clock system > morning element regulation > repression factor (TZP)
Carica papaya, MapMan bin assignment (PLAZA 5.0)

Identifier: 27.1.5.4
Parent bin: Multi-process regulation > circadian clock system > morning element regulation

Genes assigned to this bin (1):
- Cpa.g.sc58.48
